Dimethylallyl diphosphate biosynthesis in Zestomonas carbonaria

Class: Isoprenoid biosynthesis. Proteins placed by automatic annotation (unreviewed entries).

Sub-pathway: dimethylallyl diphosphate from (2E)-4-hydroxy-3-methylbutenyl diphosphate
Step 1 of 1: 4-hydroxy-3-methylbut-2-enyl diphosphate reductase (EC 1.17.7.4). Genes: ispH (PSEWESI4_03333, A0A7U7EPY4)
  dimethylallyl diphosphate + 2 oxidized [2Fe-2S]-[ferredoxin] + H2O = (2E)-4-hydroxy-3-methylbut-2-enyl diphosphate + 2 reduced [2Fe-2S]-[ferredoxin] + 2 H(+) [RHEA:24825]
  isopentenyl diphosphate + 2 oxidized [2Fe-2S]-[ferredoxin] + H2O = (2E)-4-hydroxy-3-methylbut-2-enyl diphosphate + 2 reduced [2Fe-2S]-[ferredoxin] + 2 H(+) [RHEA:24488]
